EMBL GEMs Halolactibacillus miurensis DSM 17074: Arginine and proline metabolism
Organism: Halolactibacillus miurensis DSM 17074
21 reactions and 19 genes.
The model file names no subsystems; reactions are grouped by the subsystem or pathway that their identifiers have in BiGG, VMH, KEGG or MetaCyc, so a group may be only a fragment of its pathway.

reaction | equation | compartment | EC | gene rule | PMID
Acetylornithine transaminase | N2-Acetyl-L-ornithine + 2-Oxoglutarate <-> N-Acetyl-L-glutamate 5-semialdehyde + L-Glutamate | cytosol | 2.6.1.11 | WP_062320533.1 | -
N-acetyl-g-glutamyl-phosphate reductase | N-Acetyl-L-glutamate 5-semialdehyde + NADP+ + Phosphate <-> N-Acetyl-L-glutamyl 5-phosphate + H+ + NADPH | cytosol | 1.2.1.38 | WP_062320529.1 | -
N-acetylornithine deacetylase | N-Acetyl-L-glutamate 5-semialdehyde + H2O -> Acetate + L-Glutamate 5-semialdehyde | cytosol | - | - | -
L-glutamate 5-semialdehyde dehydratase (spontaneous) | L-Glutamate 5-semialdehyde -> 1-Pyrroline-5-carboxylate + H+ + H2O | cytosol | - | none (spontaneous) | -
Pyrroline-5-carboxylate reductase | 1-Pyrroline-5-carboxylate + 2 H+ + NADPH -> NADP+ + L-Proline | cytosol | 1.5.1.2 | WP_062323473.1 | -
N-acetylglutamate synthase | Acetyl-CoA + L-Glutamate -> N-Acetyl-L-glutamate + CoA + H+ | cytosol | 2.3.1.1 | WP_089852952.1 | -
Acetylglutamate kinase | N-Acetyl-L-glutamate + ATP -> N-Acetyl-L-glutamyl 5-phosphate + ADP | cytosol | 2.7.2.8 | WP_089852943.1 | -
Glutamate 5-kinase | ATP + L-Glutamate -> ADP + L-Glutamate 5-phosphate | cytosol | 2.7.2.11 | WP_062322503.1 | -
Glutamate-5-semialdehyde dehydrogenase | L-Glutamate 5-phosphate + H+ + NADPH -> L-Glutamate 5-semialdehyde + NADP+ + Phosphate | cytosol | 1.2.1.41 | WP_062322505.1 | -
Adenosylmethionine decarboxylase | S-Adenosyl-L-methionine + H+ -> S-Adenosylmethioninamine + CO2 | cytosol | 4.1.1.50 | WP_089855077.1 | -
Spermidine synthase | S-Adenosylmethioninamine + Putrescine -> 5-Methylthioadenosine + H+ + Spermidine | cytosol | 2.5.1.16 | WP_062322906.1 | -
Methylthioadenosine nucleosidase | 5-Methylthioadenosine + H2O -> 5-Methylthio-D-ribose + Adenine | cytosol | 3.2.2.9 | WP_062319054.1 | -
Argininosuccinate synthase | L-Aspartate + ATP + L-Citrulline -> AMP + N(omega)-(L-Arginino)succinate + H+ + Diphosphate | cytosol | 6.3.4.5 | WP_062323584.1 | -
Argininosuccinate lyase | N(omega)-(L-Arginino)succinate <-> L-Arginine + Fumarate | cytosol | 4.3.2.1 | WP_062323582.1 | -
Arginine decarboxylase | L-Arginine + H+ -> Agmatine + CO2 | cytosol | 4.1.1.19 | WP_089853188.1 | -
Agmatinase | Agmatine + H2O -> Putrescine + Urea | cytosol | 3.5.3.11 | WP_062322904.1 | -
Putrescine Transaminase | 2-Oxoglutarate + Putrescine -> 4-Aminobutanal + L-Glutamate | cytosol | 2.6.1.82 | - | -
Aminobutyraldehyde dehydrogenase | 4-Aminobutanal + H2O + NAD+ -> 4-Aminobutanoate + 2 H+ + NADH | cytosol | 1.2.1.3 | WP_089854539.1 | -
4-aminobutyrate transaminase | 4-Aminobutanoate + 2-Oxoglutarate -> L-Glutamate + Succinic semialdehyde | cytosol | 2.6.1.19 | WP_062320533.1 | -
Carbamoyl-phosphate synthase (glutamine-hydrolysing) | 2 ATP + L-Glutamine + H2O + Bicarbonate -> 2 ADP + Carbamoyl phosphate + L-Glutamate + 2 H+ + Phosphate | cytosol | 6.3.5.5 | (WP_062319835.1 and WP_089852967.1) or (WP_062323578.1 and WP_062323580.1) or (WP_062323580.1 and WP_089852967.1) | -
Ornithine transaminase | 2-Oxoglutarate + Ornithine -> L-Glutamate + L-Glutamate 5-semialdehyde | cytosol | 2.6.1.13 | WP_062320533.1 | -

Genes: WP_062320533.1, WP_089854539.1, WP_089852943.1, WP_089852952.1, WP_089855077.1, WP_062322904.1, WP_062320529.1, WP_089853188.1, WP_062323582.1, WP_062323584.1, WP_062319835.1, WP_089852967.1, WP_062323578.1, WP_062323580.1, WP_062322505.1, WP_062322503.1, WP_062319054.1, WP_062323473.1, WP_062322906.1